# Thiamine metabolism - Alteromonas algae
KEGG pathway aale00730
Organism: Alteromonas algae (Prokaryotes > Bacteria > other Gammaproteobacteria > Alteromonas)
Derived from the reference map by orthology, which does not show that the pathway is active here.
Only part of this genome's gene assignments is listed here.
Class: Metabolism > Metabolism of cofactors and vitamins

[Thiamine biosynthesis, prokaryotes, AIR (+ DXP/tyrosine) => TMP/TPP (module M00127, partly present)]
1. Sulfur-carrier protein => Adenylyl-[sulfur-carrier protein]. Reaction R07459.
2. Adenylyl-[sulfur-carrier protein] => Thiocarboxy-[sulfur-carrier protein]. Reaction R07461.
3. New starting compound: L-Tyrosine => Iminoglycine. L-Tyrosine + S-Adenosyl-L-methionine + Reduced acceptor <=> Iminoglycine + 4-Cresol + 5'-Deoxyadenosine + L-Methionine + Acceptor (R10246, EC 4.1.99.19). Catalysed by 2-iminoacetate synthase: thiH (ACOJRU_00635).
4. 1-Deoxy-D-xylulose 5-phosphate + Iminoglycine + Thiocarboxy-[sulfur-carrier protein] => 2-[(2R,5Z)-2-Carboxy-4-methylthiazol-5(2H)-ylidene]ethyl phosphate. Reaction R10247.
5. 2-[(2R,5Z)-2-Carboxy-4-methylthiazol-5(2H)-ylidene]ethyl phosphate => 2-(2-Carboxy-4-methylthiazol-5-yl)ethyl phosphate. Reaction R09977.
6. New starting compound: Aminoimidazole ribotide => 4-Amino-2-methyl-5-(phosphooxymethyl)pyrimidine. Aminoimidazole ribotide + S-Adenosyl-L-methionine <=> 4-Amino-2-methyl-5-(phosphooxymethyl)pyrimidine + 5'-Deoxyadenosine + L-Methionine + Formate + CO (R03472, EC 4.1.99.17). Catalysed by phosphomethylpyrimidine synthase: thiC (ACOJRU_00660).
7. 4-Amino-2-methyl-5-(phosphooxymethyl)pyrimidine => 4-Amino-5-hydroxymethyl-2-methylpyrimidine diphosphate. ATP + 4-Amino-2-methyl-5-(phosphooxymethyl)pyrimidine <=> ADP + 4-Amino-5-hydroxymethyl-2-methylpyrimidine diphosphate (R04509, EC 2.7.4.7). Catalysed by hydroxymethylpyrimidine kinase / phosphomethylpyrimidine kinase / thiamine-phosphate diphosphorylase: thiE (ACOJRU_00655).
8. 4-Amino-5-hydroxymethyl-2-methylpyrimidine diphosphate + 2-(2-Carboxy-4-methylthiazol-5-yl)ethyl phosphate => Thiamin monophosphate. 4-Amino-5-hydroxymethyl-2-methylpyrimidine diphosphate + 2-(2-Carboxy-4-methylthiazol-5-yl)ethyl phosphate <=> Thiamin monophosphate + Diphosphate + CO2 (R10712, EC 2.5.1.3). Catalysed by hydroxymethylpyrimidine kinase / phosphomethylpyrimidine kinase / thiamine-phosphate diphosphorylase: thiE.
9. Thiamin monophosphate => Thiamin diphosphate. ATP + Thiamin monophosphate <=> ADP + Thiamin diphosphate (R00617, EC 2.7.4.16). Catalysed by thiamine-monophosphate kinase: thiL (ACOJRU_11645).

[Thiamine salvage pathway, HMP/HET => TMP (module M00899, partly present)]
1. 5-(2-Hydroxyethyl)-4-methylthiazole => 4-Methyl-5-(2-phosphooxyethyl)thiazole. Reaction R04448.
2. New starting compound: 4-Amino-5-hydroxymethyl-2-methylpyrimidine => 4-Amino-2-methyl-5-(phosphooxymethyl)pyrimidine. ATP + 4-Amino-5-hydroxymethyl-2-methylpyrimidine <=> ADP + 4-Amino-2-methyl-5-(phosphooxymethyl)pyrimidine (R03471, EC 2.7.1.49). Catalysed by hydroxymethylpyrimidine kinase / phosphomethylpyrimidine kinase / thiamine-phosphate diphosphorylase: thiE.
3. 4-Amino-2-methyl-5-(phosphooxymethyl)pyrimidine => 4-Amino-5-hydroxymethyl-2-methylpyrimidine diphosphate. Reaction R04509 (thiE), as in step 7 of module M00127.
4. 4-Amino-5-hydroxymethyl-2-methylpyrimidine diphosphate + 4-Methyl-5-(2-phosphooxyethyl)thiazole => Thiamin monophosphate. 4-Amino-5-hydroxymethyl-2-methylpyrimidine diphosphate + 4-Methyl-5-(2-phosphooxyethyl)thiazole <=> Diphosphate + Thiamin monophosphate (R03223, EC 2.5.1.3). Catalysed by hydroxymethylpyrimidine kinase / phosphomethylpyrimidine kinase / thiamine-phosphate diphosphorylase: thiE.
